EMBL GEMs Haloechinothrix alba DSM 45207: Glycerolipid metabolism
Organism: Haloechinothrix alba DSM 45207
3 reactions and 5 genes.
The model file names no subsystems; reactions are grouped by the subsystem or pathway that their identifiers have in BiGG, VMH, KEGG or MetaCyc, so a group may be only a fragment of its pathway.

1. Alcohol dehydrogenase  glycerol  NADP, EC 1.1.1.72
   D-Glyceraldehyde + H+ + NADPH => Glycerol + NADP+  (cytosol)
   Genes: WP_089299767.1 or WP_089301075.1

2. Dihydroxyacetone kinase, EC 2.7.1.29
   ATP + Dihydroxyacetone => ADP + Dihydroxyacetone phosphate + H+  (cytosol)
   Genes: WP_089302385.1

3. D-Glyceraldehyde dehydrogenase, EC 1.2.1.3
   D-Glyceraldehyde + H2O + NAD+ => (R)-Glycerate + 2 H+ + NADH  (cytosol)
   Genes: WP_089300092.1 or WP_089301754.1